# Glycine, serine and threonine metabolism - Pseudomonas quebecensis
KEGG pathway pqe00260
Organism: Pseudomonas quebecensis (Prokaryotes > Bacteria > other Gammaproteobacteria > Pseudomonas)
Projected from a reference pathway through KEGG orthologs, so not all of it need apply to this organism.
Only part of this genome's gene assignments is listed here.
Class: Metabolism > Amino acid metabolism

Serine is derived from 3-phospho-D-glycerate, an intermediate of glycolysis, and glycine is derived from serine. Threonine is an essential amino acid, which animals cannot synthesize. In bacteria and plants, threonine is derived from aspartate.

Betaine degradation, bacteria, betaine => pyruvate (module M00975, complete in this genome):
(1) Betaine => N,N-Dimethylglycine. Betaine + NADH + H+ + Oxygen <=> N,N-Dimethylglycine + NAD+ + Formaldehyde + H2O (R13016, EC 1.14.13.251). Catalysed by glycine betaine monooxygenase B: gbcB (OSC50_01025).
(2) N,N-Dimethylglycine => Sarcosine. N,N-Dimethylglycine + 2 Oxidized ferredoxin + H2O <=> Sarcosine + Formaldehyde + 2 Reduced ferredoxin + 2 H+ (R13028, EC 1.5.7.3). Catalysed by N,N-dimethylglycine/sarcosine dehydrogenase: dgcA (OSC50_00930); N,N-dimethylglycine/sarcosine dehydrogenase ferredoxin subunit: dgcB (OSC50_00935).
(3) Sarcosine => Glycine. Sarcosine + H2O + Oxygen <=> Glycine + Formaldehyde + Hydrogen peroxide (R00610, EC 1.5.3.1). Catalysed by sarcosine oxidase, subunit gamma: soxG (OSC50_01065). Alternatively: Sarcosine + Tetrahydrofolate + Oxygen <=> Glycine + 5,10-Methylenetetrahydrofolate + Hydrogen peroxide (R12967, EC 1.5.3.24). Catalysed by sarcosine oxidase, subunit gamma: soxG. Alternatively: Sarcosine + 2 Oxidized ferredoxin + H2O <=> Glycine + Formaldehyde + 2 Reduced ferredoxin + 2 H+ (R13029, EC 1.5.7.3). Catalysed by N,N-dimethylglycine/sarcosine dehydrogenase: dgcA; N,N-dimethylglycine/sarcosine dehydrogenase ferredoxin subunit: dgcB.
(4) Glycine <=> L-Serine. Reaction R00945.
(5) L-Serine => Pyruvate. L-Serine <=> Pyruvate + Ammonia (R00220, EC 4.3.1.17, 4.3.1.19). Catalysed by L-serine dehydratase: OSC50_04530; threonine dehydratase: ilvA (OSC50_00120).

Serine biosynthesis, glycerate-3P => serine (module M00020, complete in this genome):
(1) 3-Phospho-D-glycerate <=> 3-Phosphonooxypyruvate. 3-Phospho-D-glycerate + NAD+ <=> 3-Phosphonooxypyruvate + NADH + H+ (R01513, EC 1.1.1.95). Catalysed by D-3-phosphoglycerate dehydrogenase / 2-oxoglutarate reductase: serA (OSC50_00085).
(2) 3-Phosphonooxypyruvate <=> O-Phospho-L-serine. O-Phospho-L-serine + 2-Oxoglutarate <=> 3-Phosphonooxypyruvate + L-Glutamate (R04173, EC 2.6.1.52). Catalysed by phosphoserine aminotransferase: serC (OSC50_16450).
(3) O-Phospho-L-serine => L-Serine. O-Phospho-L-serine + H2O <=> L-Serine + Orthophosphate (R00582, EC 3.1.3.3). Catalysed by phosphoserine phosphatase: serB (OSC50_22220); phosphoserine / homoserine phosphotransferase: thrH (OSC50_05865).

Betaine biosynthesis, choline => betaine (module M00555, complete in this genome):
(1) Choline => Betaine aldehyde. Choline + Acceptor <=> Betaine aldehyde + Reduced acceptor (R01025, EC 1.1.99.1). Catalysed by choline dehydrogenase: betA (OSC50_00825).
(2) Betaine aldehyde => Betaine. Betaine aldehyde + NAD+ + H2O <=> Betaine + NADH + 2 H+ (R02565, EC 1.2.1.8). Catalysed by betaine-aldehyde dehydrogenase: betB (OSC50_00830). Alternatively: Betaine aldehyde + NADP+ + H2O <=> Betaine + NADPH + 2 H+ (R02566, EC 1.2.1.8). Catalysed by betaine-aldehyde dehydrogenase: betB.

Glycine cleavage system (module M00621, complete in this genome):
(1) Glycine + Lipoylprotein <=> [Protein]-S8-aminomethyldihydrolipoyllysine + CO2 (R03425, EC 1.4.4.2). Catalysed by glycine cleavage system P protein (glycine dehydrogenase): gcvP (OSC50_04535).
(2) [Protein]-S8-aminomethyldihydrolipoyllysine + Tetrahydrofolate <=> Dihydrolipoylprotein + 5,10-Methylenetetrahydrofolate + Ammonia (R04125, EC 2.1.2.10). Catalysed by glycine cleavage system T protein (aminomethyltransferase): gcvT (OSC50_04525), gcvT (OSC50_25900).
(3) Dihydrolipoylprotein => Lipoylprotein. Dihydrolipoylprotein + NAD+ <=> Lipoylprotein + NADH + H+ (R03815, EC 1.8.1.4). Catalysed by dihydrolipoyl dehydrogenase: lpdA (OSC50_08610), lpdA (OSC50_15705).
(4) From the substrate of step 2: Glycine + Tetrahydrofolate => Ammonia + 5,10-Methylenetetrahydrofolate. Glycine + Tetrahydrofolate + NAD+ <=> 5,10-Methylenetetrahydrofolate + Ammonia + CO2 + NADH + H+ (R01221, EC 1.4.1.27). Catalysed by glycine cleavage system P protein (glycine dehydrogenase): gcvP; dihydrolipoyl dehydrogenase: lpdA; glycine cleavage system T protein (aminomethyltransferase): gcvT; glycine cleavage system H protein: gcvH (OSC50_04540), gcvH (OSC50_25905).

Threonine biosynthesis, aspartate => homoserine => threonine (module M00018, partly present):
(1) L-Aspartate => 4-Phospho-L-aspartate. Reaction R00480.
(2) 4-Phospho-L-aspartate => L-Aspartate 4-semialdehyde. L-Aspartate 4-semialdehyde + Orthophosphate + NADP+ <=> 4-Phospho-L-aspartate + NADPH + H+ (R02291, EC 1.2.1.11). Catalysed by aspartate-semialdehyde dehydrogenase: asd (OSC50_07960).
(3) L-Aspartate 4-semialdehyde <=> L-Homoserine. Reaction R01773 or R01775.
(4) L-Homoserine => O-Phospho-L-homoserine. ATP + L-Homoserine <=> ADP + O-Phospho-L-homoserine (R01771, EC 2.7.1.39). Catalysed by phosphoserine / homoserine phosphotransferase: thrH.
(5) O-Phospho-L-homoserine => L-Threonine. O-Phospho-L-homoserine + H2O <=> L-Threonine + Orthophosphate (R01466, EC 4.2.3.1). Catalysed by threonine synthase: thrC (OSC50_04010).

Further reactions:
  L-Allothreonine => L-2-Amino-3-oxobutanoic acid. L-Allothreonine + NADP+ <=> L-2-Amino-3-oxobutanoic acid + NADPH + H+ (R10851, EC 1.1.1.381). Catalysed by 3-hydroxy acid dehydrogenase / malonic semialdehyde reductase: OSC50_21960.
  L-Threonine => 2-Oxobutanoate. L-Threonine <=> 2-Oxobutanoate + Ammonia (R00996, EC 4.3.1.19). Catalysed by threonine dehydratase: ilvA.
  L-Serine => Phosphatidylserine. CDP-diacylglycerol + L-Serine <=> CMP + Phosphatidylserine (R01800, EC 2.7.8.8). Catalysed by CDP-diacylglycerol---serine O-phosphatidyltransferase: pssA (OSC50_12835); CDP-diacylglycerol---serine O-phosphatidyltransferase: pssA (OSC50_03135).
  L-Serine => L-Tryptophan. L-Serine + Indoleglycerol phosphate <=> L-Tryptophan + D-Glyceraldehyde 3-phosphate + H2O (R02722, EC 4.2.1.20). Catalysed by tryptophan synthase alpha chain: trpA (OSC50_24440).
  2-Phospho-D-glycerate <=> 3-Phospho-D-glycerate (R01518, EC 5.4.2.12). Catalysed by 2,3-bisphosphoglycerate-independent phosphoglycerate mutase: gpmI (OSC50_23040).

Modules complete in this genome:
  Serine biosynthesis, glycerate-3P => serine (M00020)
  Betaine biosynthesis, choline => betaine (M00555)
  Glycine cleavage system (M00621)
  Betaine degradation, bacteria, betaine => pyruvate (M00975)
